XMP biosynthesis via de novo pathway in Thalassiosira oceanica

Class: Purine metabolism. Proteins placed by automatic annotation (unreviewed entries).

Sub-pathway: XMP from IMP
Step 1 of 1: IMP dehydrogenase (EC 1.1.1.205). Genes: THAOC_36256 (K0R251)
  IMP + NAD(+) + H2O = XMP + NADH + H(+) [RHEA:11708]
